Organism: Digitaria exilis
Source: MapMan bin assignment (PLAZA 5.0)

Genes assigned to this bin (4):
Dexi7A01G0006420 Dexi7B01G0007330 Dexi9A01G0047200 Dexi9B01G0046610

MapMan bin: Protein homeostasis > ubiquitin-proteasome system > ubiquitin-fold protein deconjugation > RUB deconjugation > COP9 signalosome complex > component CSN8
Identifier: 19.2.3.3.1.8
Parent bin: Protein homeostasis > ubiquitin-proteasome system > ubiquitin-fold protein deconjugation > RUB deconjugation > COP9 signalosome complex
